Glyoxylate Metabolism in Salinivibrio proteolyticus DSM 19052
Subsystem of EMBL GEMs Salinivibrio proteolyticus DSM 19052, a genome-scale metabolic model of Salinivibrio proteolyticus DSM 19052. It holds 3 reactions and 2 genes.
The model file names no subsystems; reactions are grouped by the subsystem or pathway that their identifiers have in BiGG, VMH, KEGG or MetaCyc, so a group may be only a fragment of its pathway.

- ATP + (R)-Glycerate => 3-Phospho-D-glycerate + ADP + H+ in the cytosol. Glycerate kinase (EC 2.7.1.31), encoded by WP_077674968.1.
- Glyoxylate + H+ + NADH => Glycolate + NAD+ in the cytosol. Glycolate dehydrogenase (NAD) (EC 1.1.1.79), encoded by WP_077676095.1.
- Glyoxylate + H+ + NADPH => Glycolate + NADP+ in the cytosol. Glycolate dehydrogenase (NADP) (EC 1.1.1.79), encoded by WP_077676095.1.

Genes: WP_077674968.1, WP_077676095.1